One subsystem of EMBL GEMs Lentibacillus persicus DSM 22530, a genome-scale metabolic model of Lentibacillus persicus DSM 22530: 34 reactions and 2 genes.
The model file names no subsystems; reactions are grouped by the subsystem or pathway that their identifiers have in BiGG, VMH, KEGG or MetaCyc, so a group may be only a fragment of its pathway.

reaction | equation | compartment | EC | gene rule | PMID
3 hydroxyphenylacetic acid transport via diffusion extracellular to periplasm | 3 Hydroxyphenylacetic acid [extracellular space] ⇌ 3 Hydroxyphenylacetic acid [periplasm] | several | - | WP_090082677.1 | -
LalaDgluMdap (tripeptide) transport via diffusion (extracellular to periplasm) | L-alanine-D-glutamate-meso-2,6-diaminoheptanedioate [extracellular space] ⇌ L-alanine-D-glutamate-meso-2,6-diaminoheptanedioate [periplasm] | several | - | - | -
Acetoacetate transport via diffusion (extracellular to periplasm) | Acetoacetate [extracellular space] ⇌ Acetoacetate [periplasm] | several | - | - | -
N-Acetyl-D-glucosamine transport via diffusion (extracellular to periplasm) | N-Acetyl-D-glucosamine [extracellular space] ⇌ N-Acetyl-D-glucosamine [periplasm] | several | - | - | -
GlcNAc-anhMurNAc transport via diffusion (extracellular to periplasm) | N-Acetyl-D-glucosamine(anhydrous)N-Acetylmuramic acid [extracellular space] ⇌ N-Acetyl-D-glucosamine(anhydrous)N-Acetylmuramic acid [periplasm] | several | - | - | -
L-arabinose transport via diffusion (extracellular to periplasm) | L-Arabinose [extracellular space] ⇌ L-Arabinose [periplasm] | several | - | - | -
L-aspartate transport via diffusion (extracellular to periplasm) | L-Aspartate [extracellular space] ⇌ L-Aspartate [periplasm] | several | - | - | -
Butanesulfonate transport via diffusion (extracellular to periplasm) | Butanesulfonate [extracellular space] ⇌ Butanesulfonate [periplasm] | several | - | - | -
Calcium (Ca+2) transport via diffusion (extracellular to periplasm) | Calcium [extracellular space] ⇌ Calcium [periplasm] | several | 3.6.3.8 | - | -
Cadmium (Cd+2) transport via diffusion (extracellular to periplasm) | Cadmium [extracellular space] ⇌ Cadmium [periplasm] | several | - | - | -
L-Cysteinylglycine transport via diffusion (extracellular to periplasm) | Cys-Gly [extracellular space] ⇌ Cys-Gly [periplasm] | several | - | - | -
Choline transport via diffusion (extracellular to periplasm) | Choline [extracellular space] ⇌ Choline [periplasm] | several | - | - | -
L-carnitine transport via diffusion (extracellular to periplasm) | L-Carnitine [extracellular space] ⇌ L-Carnitine [periplasm] | several | - | - | -
Copper (Cu+1) transport via diffusion (extracellular to periplasm) | Cu+ [extracellular space] ⇌ Cu+ [periplasm] | several | - | - | -
L-cysteine transport via diffusion (extracellular to periplasm) | L-Cysteine [extracellular space] ⇌ L-Cysteine [periplasm] | several | - | - | -
D-Alanine transport via diffusion (extracellular to periplasm) | D-Alanine [extracellular space] ⇌ D-Alanine [periplasm] | several | - | - | -
D-arabinose transport via diffusion (extracellular to periplasm) | D Arabinose [extracellular space] ⇌ D Arabinose [periplasm] | several | - | WP_090082677.1 | -
Decanoate transport via diffusion (extracellular to periplasm) | Decanoate (n-C10:0) [extracellular space] ⇌ Decanoate (n-C10:0) [periplasm] | several | - | - | -
Glucose transport via diffusion (extracellular to periplasm) | D-Glucose [extracellular space] ⇌ D-Glucose [periplasm] | several | - | - | -
Glycerol-3-phosphate transport via diffusion (extracellular to periplasm) | Glycerol 3-phosphate [extracellular space] ⇌ Glycerol 3-phosphate [periplasm] | several | - | - | -
H2O transport via diffusion (extracellular to periplasm) | H2O [extracellular space] ⇌ H2O [periplasm] | several | - | WP_090080398.1 (can also be spontaneous) | -
H2s transport via diffusion (extracellular to periplasm) | Hydrogen sulfide [extracellular space] ⇌ Hydrogen sulfide [periplasm] | several | - | - | -
Mercury (Hg+2) transport via diffusion (extracellular to periplasm) | Hg2+ [extracellular space] ⇌ Hg2+ [periplasm] | several | - | - | -
Inositol transport via diffusion (extracellular to periplasm) | Myo-Inositol [extracellular space] ⇌ Myo-Inositol [periplasm] | several | - | - | -
Magnesium (Mg+2) transport via diffusion (extracellular to periplasm) | Magnesium [extracellular space] ⇌ Magnesium [periplasm] | several | - | - | -
Manganese (Mn+2) transport via diffusion (extracellular to periplasm) | Mn2+ [extracellular space] ⇌ Mn2+ [periplasm] | several | - | - | -
Ammonia transport via diffusion (extracellular to periplasm) | Ammonium [extracellular space] ⇌ Ammonium [periplasm] | several | - | none (spontaneous) | -
Octanoate transport via diffusion (extracellular to periplasm) | Octanoate (n-C8:0) [extracellular space] ⇌ Octanoate (n-C8:0) [periplasm] | several | - | - | -
Phosphate transport via diffusion (extracellular to periplasm) | Phosphate [extracellular space] ⇌ Phosphate [periplasm] | several | - | - | -
Pantothenate transport via diffusion (extracellular to periplasm) | (R)-Pantothenate [extracellular space] ⇌ (R)-Pantothenate [periplasm] | several | - | - | -
Propionate transport via diffusion | Propionate (n-C3:0) [extracellular space] ⇌ Propionate (n-C3:0) [periplasm] | several | - | - | -
L-Prolinylglycine transport via diffusion (extracellular to periplasm) | L-Prolinylglycine [extracellular space] ⇌ L-Prolinylglycine [periplasm] | several | - | - | -
Putrescine transport via diffusion (extracellular to periplasm) | Putrescine [extracellular space] ⇌ Putrescine [periplasm] | several | - | - | -
Taurine transport via diffusion (extracellular to periplasm) | Taurine [extracellular space] ⇌ Taurine [periplasm] | several | - | - | -

Genes: WP_090082677.1, WP_090080398.1

Subsystem: Transport, Outer Membrane Porin